Pathway: Glyoxylate and dicarboxylate metabolism - Brevibacterium sp. CS2
KEGG pathway bri00630
Organism: Brevibacterium sp. CS2 (Prokaryotes > Bacteria > Actinomycetota > Brevibacterium)
Genes are placed on KEGG's reference pathway by orthology. The organism may not use every step.
Class: Metabolism > Carbohydrate metabolism

Glyoxylate cycle (module M00012, complete in this genome)
1. Acetyl-CoA + Oxaloacetate <=> Citrate. Citrate + CoA <=> Acetyl-CoA + H2O + Oxaloacetate (R00351, EC 2.3.3.1, 2.3.3.5). Catalysed by citrate synthase: FDF13_09085; 2-methylcitrate synthase: FDF13_00840.
2. Citrate <=> cis-Aconitate. Citrate <=> cis-Aconitate + H2O (R01325, EC 4.2.1.3). Catalysed by aconitate hydratase A / 2-methylisocitrate dehydratase: acnA (FDF13_12420).
3. cis-Aconitate <=> Isocitrate. Isocitrate <=> cis-Aconitate + H2O (R01900, EC 4.2.1.3). Catalysed by aconitate hydratase A / 2-methylisocitrate dehydratase: acnA.
4. Isocitrate => Glyoxylate. Isocitrate <=> Succinate + Glyoxylate (R00479, EC 4.1.3.1). Catalysed by isocitrate/methylisocitrate lyase: aceA (FDF13_02725).
5. Acetyl-CoA + Glyoxylate <=> (S)-Malate. (S)-Malate + CoA <=> Acetyl-CoA + H2O + Glyoxylate (R00472, EC 2.3.3.9). Catalysed by malate synthase: aceB (FDF13_02720), aceB (FDF13_13420).
6. (S)-Malate <=> Oxaloacetate. (S)-Malate + NAD+ <=> Oxaloacetate + NADH + H+ (R00342, EC 1.1.1.37). Catalysed by malate dehydrogenase: FDF13_12330.

Further reactions
- Acetyl-CoA => Acetoacetyl-CoA. 2 Acetyl-CoA <=> CoA + Acetoacetyl-CoA (R00238, EC 2.3.1.9). Catalysed by acetyl-CoA C-acetyltransferase: FDF13_03140, FDF13_04990, FDF13_09485, FDF13_11270.
- Propanoyl-CoA => (S)-Methylmalonyl-CoA. ATP + Propanoyl-CoA + HCO3- <=> ADP + Orthophosphate + (S)-Methylmalonyl-CoA (R01859, EC 6.4.1.3). Catalysed by acetyl-CoA/propionyl-CoA/long-chain acyl-CoA carboxylase, biotin carboxylase, biotin carboxyl carrier protein: FDF13_08355; propionyl-CoA/long-chain acyl-CoA carboxylase carboxyl transferase subunit: FDF13_07940.
- Glycolate + Oxygen <=> Glyoxylate + Hydrogen peroxide (R00475, EC 1.1.3.15). Catalysed by glycolate dehydrogenase FAD-linked subunit: FDF13_01480, FDF13_13430, FDF13_13655.
- Hydrogen peroxide => Oxygen. 2 Hydrogen peroxide <=> Oxygen + 2 H2O (R00009, EC 1.11.1.6). Catalysed by catalase: FDF13_13315.
- Glyoxylate + L-Glutamate => 2-Oxoglutarate + Glycine. Glycine + 2-Oxoglutarate <=> Glyoxylate + L-Glutamate (R00372, EC 2.6.1.-). Catalysed by 2-aminoadipate transaminase: FDF13_01495, FDF13_02590, FDF13_02860.
- Glyoxylate => Glycine. L-Alanine + Glyoxylate <=> Pyruvate + Glycine (R00369, EC 2.6.1.-). Catalysed by 2-aminoadipate transaminase: FDF13_01495, FDF13_02590, FDF13_02860.
- Glycine => L-Serine. 5,10-Methylenetetrahydrofolate + Glycine + H2O <=> Tetrahydrofolate + L-Serine (R00945, EC 2.1.2.1). Catalysed by glycine hydroxymethyltransferase: FDF13_00245, FDF13_02325.
- Glycine => Ammonia. Glycine + Tetrahydrofolate + NAD+ <=> 5,10-Methylenetetrahydrofolate + Ammonia + CO2 + NADH + H+ (R01221, EC 1.4.1.27). Catalysed by glycine cleavage system P protein (glycine dehydrogenase): gcvP (FDF13_02650); dihydrolipoyl dehydrogenase: lpdA (FDF13_10815); glycine cleavage system H protein: gcvH (FDF13_02640), gcvH (FDF13_12745).
- Formate <=> CO2. Formate + NAD+ <=> H+ + CO2 + NADH (R00519, EC 1.17.1.9). Catalysed by formate dehydrogenase major subunit: FDF13_13145, FDF13_13150; formate dehydrogenase iron-sulfur subunit: FDF13_13140.
- 2-Oxoglutarate + Glyoxylate => 2-Hydroxy-3-oxoadipate. 2-Hydroxy-3-oxoadipate + CO2 <=> 2-Oxoglutarate + Glyoxylate (R00474, EC 2.2.1.5). Catalysed by multifunctional 2-oxoglutarate metabolism enzyme: FDF13_09300.
- Glycolate => Glyoxylate. Glycolate + Acceptor <=> Glyoxylate + Reduced acceptor (R00476, EC 1.1.99.14). Catalysed by glycolate dehydrogenase FAD-linked subunit: FDF13_01480, FDF13_13430, FDF13_13655.
- L-Glutamate => L-Glutamine. ATP + L-Glutamate + Ammonia <=> ADP + Orthophosphate + L-Glutamine (R00253, EC 6.3.1.2). Catalysed by glutamine synthetase: FDF13_10750, glnA (FDF13_10790).
- D-Glycerate => 2-Phospho-D-glycerate. D-Glycerate + ATP <=> 2-Phospho-D-glycerate + ADP (R08572, EC 2.7.1.165). Catalysed by glycerate 2-kinase: FDF13_02530.
- Acetate => Acetyl-CoA. ATP + Acetate + CoA <=> AMP + Diphosphate + Acetyl-CoA (R00235, EC 6.2.1.1). Catalysed by acetyl-CoA synthetase: acs (FDF13_01260), FDF13_04010, acs (FDF13_09855).
- N-Formylderivatives => Formate. 10-Formyltetrahydrofolate + H2O <=> Formate + Tetrahydrofolate (R00944, EC 3.5.1.10). Catalysed by formyltetrahydrofolate deformylase: purU (FDF13_00250), purU (FDF13_05410).

Modules complete in this genome
- Glyoxylate cycle (M00012)
